Mycobactin biosynthesis in Mycolicibacterium grossiae

Class: Siderophore biosynthesis. Proteins placed by automatic annotation (unreviewed entries).

Other members. Genes: BEL07_28100 (A0A1E8PVW9), BEL07_23610 (A0A1E8PYS7), BEL07_23605 (A0A1E8PYS8), BEL07_06960 (A0A1E8Q7G0)
